4-amino-4-deoxy-alpha-L-arabinose undecaprenyl phosphate biosynthesis in Hafnia alvei FB1

Class: Glycolipid biosynthesis. Proteins placed by automatic annotation (unreviewed entries).

Sub-pathway: 4-amino-4-deoxy-alpha-L-arabinose undecaprenyl phosphate from UDP-4-deoxy-4-formamido-beta-L-arabinose and undecaprenyl phosphate
Step 1 of 2: undecaprenyl-phosphate 4-deoxy-4-formamido-L-arabinose transferase (EC 2.4.2.53). Genes: arnC (AT03_10620, A0A097R812)
  UDP-4-deoxy-4-formamido-beta-L-arabinose + di-trans,octa-cis-undecaprenyl phosphate = 4-deoxy-4-formamido-alpha-L-arabinopyranosyl di-trans,octa-cis-undecaprenyl phosphate + UDP [RHEA:27722]
Step 2 of 2: 4-deoxy-4-formamido-L-arabinose-phosphoundecaprenol deformylase (EC 3.5.1.n3). Genes: arnD (AT03_10630, A0A097R243)
  4-deoxy-4-formamido-alpha-L-arabinopyranosyl di-trans,octa-cis-undecaprenyl phosphate + H2O = 4-amino-4-deoxy-alpha-L-arabinopyranosyl di-trans,octa-cis-undecaprenyl phosphate + formate [RHEA:27734]
